# Folate biosynthesis - Dermochelys coriacea (leatherback sea turtle)
KEGG pathway dcc00790
Organism: Dermochelys coriacea (leatherback sea turtle) (Eukaryotes > Animals > Reptiles > Testudines)
The steps and any description are KEGG's general ones. This genome's genes are matched to them by orthology.
Class: Metabolism > Metabolism of cofactors and vitamins

## Tetrahydrobiopterin biosynthesis, GTP => BH4 (module M00842, complete in this genome)
1. GTP => Formamidopyrimidine nucleoside triphosphate. GTP + H2O <=> Formamidopyrimidine nucleoside triphosphate (R00428, EC 3.5.4.16). Catalysed by GTP cyclohydrolase IA: 119852999, GCH1 (119857191).
2. Formamidopyrimidine nucleoside triphosphate => 2,5-Diaminopyrimidine nucleoside triphosphate. Formamidopyrimidine nucleoside triphosphate + H2O <=> 2,5-Diaminopyrimidine nucleoside triphosphate + Formate (R05046, EC 3.5.4.16). Catalysed by GTP cyclohydrolase IA: 119852999, GCH1.
3. 2,5-Diaminopyrimidine nucleoside triphosphate <=> 2,5-Diamino-6-(5'-triphosphoryl-3',4'-trihydroxy-2'-oxopentyl)-amino-4-oxopyrimidine (R05048, EC 3.5.4.16). Catalysed by GTP cyclohydrolase IA: 119852999, GCH1.
4. 2,5-Diamino-6-(5'-triphosphoryl-3',4'-trihydroxy-2'-oxopentyl)-amino-4-oxopyrimidine => 7,8-Dihydroneopterin 3'-triphosphate. 7,8-Dihydroneopterin 3'-triphosphate + H2O <=> 2,5-Diamino-6-(5'-triphosphoryl-3',4'-trihydroxy-2'-oxopentyl)-amino-4-oxopyrimidine (R04639, EC 3.5.4.16). Catalysed by GTP cyclohydrolase IA: 119852999, GCH1.
5. 7,8-Dihydroneopterin 3'-triphosphate => 6-Pyruvoyltetrahydropterin. 7,8-Dihydroneopterin 3'-triphosphate <=> 6-Pyruvoyltetrahydropterin + Triphosphate (R04286, EC 4.2.3.12). Catalysed by 6-pyruvoyltetrahydropterin/6-carboxytetrahydropterin synthase: PTS (119846838).
6. 6-Pyruvoyltetrahydropterin => Tetrahydrobiopterin. Tetrahydrobiopterin + 2 NADP+ <=> 6-Pyruvoyltetrahydropterin + 2 NADPH + 2 H+ (R08208, EC 1.1.1.153). Catalysed by sepiapterin reductase: SPR (119855109), 119857258.

## Molybdenum cofactor biosynthesis, GTP => molybdenum cofactor (module M00880, complete in this genome)
1. GTP => (8S)-3',8-Cyclo-7,8-dihydroguanosine 5'-triphosphate. GTP + S-Adenosyl-L-methionine + Reduced acceptor <=> (8S)-3',8-Cyclo-7,8-dihydroguanosine 5'-triphosphate + 5'-Deoxyadenosine + L-Methionine + Acceptor (R09394, EC 4.1.99.22). Catalysed by GTP 3',8-cyclase / cyclic pyranopterin monophosphate synthase: MOCS1 (119852745).
2. (8S)-3',8-Cyclo-7,8-dihydroguanosine 5'-triphosphate => Precursor Z. (8S)-3',8-Cyclo-7,8-dihydroguanosine 5'-triphosphate + H2O <=> Precursor Z + Diphosphate (R11372, EC 4.6.1.17). Catalysed by GTP 3',8-cyclase / cyclic pyranopterin monophosphate synthase: MOCS1.
3. Precursor Z => Molybdopterin. Precursor Z + 2 Thiocarboxy-[sulfur-carrier protein] <=> Molybdopterin + 2 Sulfur-carrier protein (R09395, EC 2.8.1.12). Catalysed by molybdopterin synthase catalytic subunit: 119856337.
4. Molybdopterin => Adenylated molybdopterin. ATP + Molybdopterin <=> Diphosphate + Adenylated molybdopterin (R09726, EC 2.7.7.75). Catalysed by gephyrin: GPHN (119856655).
5. Adenylated molybdopterin => Molybdoenzyme molybdenum cofactor. Adenylated molybdopterin + Molybdate <=> Molybdoenzyme molybdenum cofactor + AMP + H2O (R09735, EC 2.10.1.1). Catalysed by gephyrin: GPHN.

## Tetrahydrofolate biosynthesis, GTP => THF (module M00126, partly present)
1. GTP => Formamidopyrimidine nucleoside triphosphate. Reaction R00428 (119852999, GCH1), as in step 1 of module M00842.
2. Formamidopyrimidine nucleoside triphosphate => 2,5-Diaminopyrimidine nucleoside triphosphate. Reaction R05046 (119852999, GCH1), as in step 2 of module M00842.
3. 2,5-Diaminopyrimidine nucleoside triphosphate => 2,5-Diamino-6-(5'-triphosphoryl-3',4'-trihydroxy-2'-oxopentyl)-amino-4-oxopyrimidine. Reaction R05048 (119852999, GCH1), as in step 3 of module M00842.
4. 2,5-Diamino-6-(5'-triphosphoryl-3',4'-trihydroxy-2'-oxopentyl)-amino-4-oxopyrimidine => 7,8-Dihydroneopterin 3'-triphosphate. Reaction R04639 (119852999, GCH1), as in step 4 of module M00842.
5. 7,8-Dihydroneopterin 3'-triphosphate => Dihydroneopterin phosphate. Reaction R04638. No gene is listed for this step.
6. Dihydroneopterin phosphate => 7,8-Dihydroneopterin. Reaction R04621. No gene is listed for this step.
Alternative to steps 5-6: 7,8-Dihydroneopterin 3'-triphosphate => 7,8-Dihydroneopterin. 7,8-Dihydroneopterin 3'-triphosphate + 3 H2O <=> 7,8-Dihydroneopterin + 3 Orthophosphate (R04620, EC 3.1.3.1). Catalysed by alkaline phosphatase: ALPL (119845116), 119861298, 119861309.
7. 7,8-Dihydroneopterin => 6-(Hydroxymethyl)-7,8-dihydropterin. Reaction R03504. No gene is listed for this step.
8. 6-(Hydroxymethyl)-7,8-dihydropterin => 6-Hydroxymethyl-7,8-dihydropterin diphosphate. Reaction R03503. No gene is listed for this step.
9. From the product of step 7: 6-(Hydroxymethyl)-7,8-dihydropterin => Dihydropteroate. Reaction R03066. No gene is listed for this step.
10. From the product of step 8: 6-Hydroxymethyl-7,8-dihydropterin diphosphate => Dihydropteroate. Reaction R03067. No gene is listed for this step.
11. Dihydropteroate => Dihydrofolate. ATP + Dihydropteroate + L-Glutamate <=> ADP + Orthophosphate + Dihydrofolate (R02237, EC 6.3.2.17). Catalysed by folylpolyglutamate synthase: FPGS (119844010).
12. Dihydrofolate <=> Tetrahydrofolate. Tetrahydrofolate + NAD+ <=> Dihydrofolate + NADH + H+ (R00936, EC 1.5.1.3). Catalysed by dihydrofolate reductase: DHFR (119856396). Alternatively: Tetrahydrofolate + NADP+ <=> Dihydrofolate + NADPH + H+ (R00939, EC 1.5.1.3). Catalysed by dihydrofolate reductase: DHFR.

## Further reactions
7,8-Dihydroneopterin 3'-triphosphate => 6-Carboxy-5,6,7,8-tetrahydropterin. 7,8-Dihydroneopterin 3'-triphosphate + H2O <=> 6-Carboxy-5,6,7,8-tetrahydropterin + Acetaldehyde + Triphosphate (R09959, EC 4.1.2.50). Catalysed by 6-pyruvoyltetrahydropterin/6-carboxytetrahydropterin synthase: PTS.
Dihydrofolate <=> Folate. Dihydrofolate + NAD+ <=> Folate + NADH + H+ (R02235, EC 1.5.1.3). Catalysed by dihydrofolate reductase: DHFR.
Folate => Tetrahydrofolate. Tetrahydrofolate + 2 NAD+ <=> Folate + 2 NADH + 2 H+ (R00937, EC 1.5.1.3). Catalysed by dihydrofolate reductase: DHFR.
Tetrahydrofolate <=> THF-L-glutamate. ATP + Tetrahydrofolate + L-Glutamate <=> ADP + Orthophosphate + THF-L-glutamate (R00942, EC 6.3.2.17). Catalysed by folylpolyglutamate synthase: FPGS.
Folate => Tetrahydrofolate. Tetrahydrofolate + 2 NADP+ <=> Folate + 2 NADPH + 2 H+ (R00940, EC 1.5.1.3). Catalysed by dihydrofolate reductase: DHFR.
Dihydrofolate <=> Folate. Dihydrofolate + NADP+ <=> Folate + NADPH + H+ (R02236, EC 1.5.1.3). Catalysed by dihydrofolate reductase: DHFR.
6-Pyruvoyltetrahydropterin => 6-Lactoyl-5,6,7,8-tetrahydropterin. 6-Lactoyl-5,6,7,8-tetrahydropterin + NADP+ <=> 6-Pyruvoyltetrahydropterin + NADPH + H+ (R04285, EC 1.1.1.184, 1.1.1.21). Catalysed by aldehyde reductase: 119843797, 119847937, 119855187; carbonyl reductase 1: 119841031.
6-Lactoyl-5,6,7,8-tetrahydropterin => Tetrahydrobiopterin. Tetrahydrobiopterin + NADP+ <=> 6-Lactoyl-5,6,7,8-tetrahydropterin + NADPH + H+ (R01813, EC 1.1.1.153). Catalysed by sepiapterin reductase: SPR, 119857258.
Tetrahydrobiopterin => 4a-Hydroxytetrahydrobiopterin. L-Phenylalanine + Tetrahydrobiopterin + Oxygen <=> L-Tyrosine + 4a-Hydroxytetrahydrobiopterin (R07211, EC 1.14.16.1). Catalysed by phenylalanine-4-hydroxylase: PAH (119859892).
4a-Hydroxytetrahydrobiopterin => Dihydrobiopterin. 4a-Hydroxytetrahydrobiopterin <=> Dihydrobiopterin + H2O (R04734, EC 4.2.1.96). Catalysed by 4a-hydroxytetrahydrobiopterin dehydratase: PCBD1 (119859249), PCBD2 (119860250).
Dihydrobiopterin <=> Tetrahydrobiopterin. Dihydrobiopterin + NADH + H+ <=> Tetrahydrobiopterin + NAD+ (R01793, EC 1.5.1.34). Catalysed by dihydropteridine reductase: QDPR (119854870).
Tetrahydrobiopterin => 4a-Hydroxytetrahydrobiopterin. L-Tyrosine + Tetrahydrobiopterin + Oxygen <=> 3,4-Dihydroxy-L-phenylalanine + 4a-Hydroxytetrahydrobiopterin (R07212, EC 1.14.16.2). Catalysed by tyrosine 3-monooxygenase: 119856605, TH (119857224).
Tetrahydrobiopterin => 4a-Hydroxytetrahydrobiopterin. L-Tryptophan + Tetrahydrobiopterin + Oxygen <=> 5-Hydroxy-L-tryptophan + 4a-Hydroxytetrahydrobiopterin (R07213, EC 1.14.16.4). Catalysed by tryptophan 5-monooxygenase: TPH1 (119857137), TPH2 (119859596).
Dihydrobiopterin <=> Tetrahydrobiopterin. Dihydrobiopterin + NADPH + H+ <=> Tetrahydrobiopterin + NADP+ (R01794, EC 1.5.1.34). Catalysed by dihydropteridine reductase: QDPR.
7,8-Dihydrobiopterin => Tetrahydrobiopterin. Tetrahydrobiopterin + NADP+ <=> 7,8-Dihydrobiopterin + NADPH + H+ (R11765, EC 1.5.1.3). Catalysed by dihydrofolate reductase: DHFR.
Sepiapterin => 7,8-Dihydrobiopterin. 7,8-Dihydrobiopterin + NADP+ <=> Sepiapterin + NADPH + H+ (R02975, EC 1.1.1.153, 1.1.1.184). Catalysed by sepiapterin reductase: SPR, 119857258; carbonyl reductase 1: 119841031.
6-Pyruvoyltetrahydropterin => 6-(1'-Hydroxy-2'-oxopropyl)-tetrahydropterin. 6-(1'-Hydroxy-2'-oxopropyl)-tetrahydropterin + NADP+ <=> 6-Pyruvoyltetrahydropterin + NADPH + H+ (R11763, EC 1.1.1.153, 1.1.1.213). Catalysed by sepiapterin reductase: SPR, 119857258; aldo-keto reductase family 1 member C3: 119843778, 119849865.
6-(1'-Hydroxy-2'-oxopropyl)-tetrahydropterin => Tetrahydrobiopterin. Tetrahydrobiopterin + NADP+ <=> 6-(1'-Hydroxy-2'-oxopropyl)-tetrahydropterin + NADPH + H+ (R11764, EC 1.1.1.21). Catalysed by aldehyde reductase: 119843797, 119847937, 119855187.
Molybdoenzyme molybdenum cofactor => Thio-molybdenum cofactor. Molybdoenzyme molybdenum cofactor + L-Cysteine + Reduced acceptor + H+ <=> Thio-molybdenum cofactor + L-Alanine + H2O + Acceptor (R11583, EC 2.8.1.9). Catalysed by molybdenum cofactor sulfurtransferase: MOCOS (119850389).
THF-polyglutamate <=> THF-polyglutamate. ATP + THF-polyglutamate(n) + L-Glutamate <=> ADP + Orthophosphate + THF-polyglutamate(n+1) (R04241, EC 6.3.2.17). Catalysed by folylpolyglutamate synthase: FPGS.
THF-polyglutamate => Tetrahydrofolate. THF-polyglutamate + (n-1) H2O <=> Tetrahydrofolate + (n-1) L-Glutamate (R04242, EC 3.4.19.9). Catalysed by gamma-glutamyl hydrolase: 119850627, GGH (119850728).

## Modules complete in this genome
Tetrahydrobiopterin biosynthesis, GTP => BH4 (M00842)
Molybdenum cofactor biosynthesis, GTP => molybdenum cofactor (M00880)
